Target: BICD2
Organism: Homo sapiens
Evidence: text mining, prediction, high-throughput screens or automatic expansion of pathway diagrams; not curated as such by hand
Identifier: Q8TD16
Protein name: Protein bicaudal D homolog 2

Text-mined or predicted regulation:
- MAPK9 (Mitogen-activated protein kinase 9) acts on BICD2 [NetworKIN; PMID 17570479]
- Transcription factors without a cited paper, each regulates transcription of BICD2: CEBPA, EGR1, ESR1, ETS1, FOS, FOXA1, GATA3, MITF, SPI1, TAL1, TFAP2C [PAZAR, DoRothEA confidence D]; TP63 [ReMap, DoRothEA confidence D]
- Phosphorylation at Ser582 by GSK3B [KEA; PMID 17570479]; MAPK9 [KEA; PMID 17570479]